# Mismatch repair - Paraburkholderia caledonica
KEGG pathway pcj03430
Organism: Paraburkholderia caledonica (Prokaryotes > Bacteria > Betaproteobacteria > Paraburkholderia)
The steps and any description are KEGG's general ones. This genome's genes are matched to them by orthology.
Only part of this genome's gene assignments is listed here.
Class: Genetic Information Processing > Replication and repair

DNA mismatch repair (MMR) is a highly conserved biological pathway that plays a key role in maintaining genomic stability. MMR corrects DNA mismatches generated during DNA replication, thereby preventing mutations from becoming permanent in dividing cells. MMR also suppresses homologous recombination and was recently shown to play a role in DNA damage signaling. Defects in MMR are associated with genome-wide instability, predisposition to certain types of cancer including HNPCC, resistance to certain chemotherapeutic agents, and abnormalities in meiosis and sterility in mammalian systems. The Escherichia coli MMR pathway has been extensively studied and is well characterized. In E. coli, the mismatch-activated MutS-MutL-ATP complex licenses MutH to incise the nearest unmethylated GATC sequence. UvrD and an exonuclease generate a gap. This gap is filled by pol III and DNA ligase. The GATC sites are then methylated by Dam. Several human MMR proteins have been identified based on their homology to E. coli MMR proteins. These include human homologs of MutS and MutL. Although E. coli MutS and MutL proteins are homodimers, human MutS and MutL homologs are heterodimers. The role of hemimethylated dGATC sites as a signal for strand discrimination is not conserved from E. coli to human. Human MMR is presumed to be nick-directed in vivo, and is thought to discriminate daughter and template strands using a strand-specific nick.

Genes
* ligA (CUJ87_06275): DNA ligase (NAD+) [K01972; EC 6.5.1.2]
* CUJ87_04845: DNA polymerase III subunit alpha [K02337; EC 2.7.7.7]
* holB (CUJ87_07885): DNA polymerase III subunit delta' [K02341; EC 2.7.7.7]
* CUJ87_12220: DNA polymerase III subunit epsilon [K02342; EC 2.7.7.7]
* CUJ87_01735: single-stranded DNA-binding protein [K03111]
* CUJ87_02385: DNA mismatch repair endonuclease MutL [K03572]
* CUJ87_26875: exodeoxyribonuclease VII small subunit [K03602; EC 3.1.11.6]
* CUJ87_11860: DNA helicase II [K03657; EC 5.6.2.4]
* recJ (CUJ87_05680): single-stranded-DNA-specific exonuclease [K07462; EC 3.1.-.-]
